Ribosome - Adlercreutzia equolifaciens
KEGG pathway aeq03010
Organism: Adlercreutzia equolifaciens (Prokaryotes > Bacteria > Actinomycetota > Adlercreutzia)
Derived from the reference map by orthology, which does not show that the pathway is active here.
Class: Genetic Information Processing > Translation

Genes
AEQU_16SrRNA01: 16S ribosomal RNA [K01977]
AEQU_16SrRNA02: 16S ribosomal RNA [K01977]
AEQU_23SrRNA01: 23S ribosomal RNA [K01980]
AEQU_23SrRNA02: 23S ribosomal RNA [K01980]
AEQU_5SrRNA01: 5S ribosomal RNA [K01985]
AEQU_5SrRNA02: 5S ribosomal RNA [K01985]
AEQU_0620: 30S ribosomal protein S1 [K02945]
AEQU_1321: 30S ribosomal protein S2 [K02967]
AEQU_1477: 30S ribosomal protein S3 [K02982]
AEQU_1562: 30S ribosomal protein S4 [K02986]
AEQU_1466: 30S ribosomal protein S5 [K02988]
AEQU_0015: 30S ribosomal protein S6 [K02990]
AEQU_1500: 30S ribosomal protein S7 [K02992]
AEQU_1469: 30S ribosomal protein S8 [K02994]
AEQU_1933: 30S ribosomal protein S9 [K02996]
AEQU_1498: 30S ribosomal protein S10 [K02946]
AEQU_1563: 30S ribosomal protein S11 [K02948]
AEQU_1501: 30S ribosomal protein S12 [K02950]
AEQU_1564: 30S ribosomal protein S13 [K02952]
AEQU_1470: 30S ribosomal protein S14 [K02954]
AEQU_1071: 30S ribosomal protein S15 [K02956]
AEQU_1264: 30S ribosomal protein S16 [K02959]
AEQU_1474: 30S ribosomal protein S17 [K02961]
AEQU_0017: 30S ribosomal protein S18 [K02963]
AEQU_1479: 30S ribosomal protein S19 [K02965]
AEQU_1088: 30S ribosomal protein S20 [K02968]
AEQU_1443: 50S ribosomal protein L1 [K02863]
AEQU_1480: 50S ribosomal protein L2 [K02886]
AEQU_1497: 50S ribosomal protein L3 [K02906]
AEQU_1496: 50S ribosomal protein L4 [K02926]
AEQU_1471: 50S ribosomal protein L5 [K02931]
AEQU_1468: 50S ribosomal protein L6 [K02933]
AEQU_0018: 50S ribosomal protein L9 [K02939]
AEQU_1778: 50S ribosomal protein L10 [K02864]
AEQU_1444: 50S ribosomal protein L11 [K02867]
AEQU_1777: 50S ribosomal protein L7/L12 [K02935]
AEQU_1934: 50S ribosomal protein L13 [K02871]
AEQU_1473: 50S ribosomal protein L14 [K02874]
AEQU_1464: 50S ribosomal protein L15 [K02876]
AEQU_1476: 50S ribosomal protein L16 [K02878]
AEQU_1560: 50S ribosomal protein L17 [K02879]
AEQU_1467: 50S ribosomal protein L18 [K02881]
AEQU_0894: 50S ribosomal protein L19 [K02884]
AEQU_0865: 50S ribosomal protein L20 [K02887]
AEQU_1304: 50S ribosomal protein L21 [K02888]
AEQU_1478: 50S ribosomal protein L22 [K02890]
AEQU_1495: 50S ribosomal protein L23 [K02892]
AEQU_1472: 50S ribosomal protein L24 [K02895]
AEQU_1303: 50S ribosomal protein L27 [K02899]
AEQU_0832: 50S ribosomal protein L28 [K02902]
AEQU_1475: 50S ribosomal protein L29 [K02904]
AEQU_1465: 50S ribosomal protein L30 [K02907]
AEQU_1312: 50S ribosomal protein L31 [K02909]
AEQU_0840: 50S ribosomal protein L32 [K02911]
AEQU_1447: 50S ribosomal protein L33 [K02913]
AEQU_0002: 50S ribosomal protein L34 [K02914]
AEQU_0864: 50S ribosomal protein L35 [K02916]
AEQU_1565: 50S ribosomal protein L36 [K02919]
